# A6HIA5
Organism: Rattus norvegicus (translated from human by orthology)
Identifier: A6HIA5

Regulation collected from pathway and interaction resources:
Ngf (Beta-nerve growth factor) activates A6HIA5 [AlzPathway, CellCall, CellChatDB, CellPhoneDB, CellTalkDB, Cui2007, DIP, DLRP, EMBRACE, Fantom5, Guide2Pharma, HINT, HPMR, HPRD, KEGG, Kirouac2010, Lit-BM-17, Ramilowski2015, SIGNOR, SPIKE, STRING, Wang, connectomeDB2020, iTALK, scConnect; PMID 16893414, 9775403, 11114882, 14985763, 24224055, 1372492, 1714587, 2172988, 3037029, 22227462, 11729324, 15131306, 15, 10764727, 14699954, 15258592]
App (Amyloid-beta precursor protein) acts on A6HIA5 [BioGRID, CellTalkDB, Cellinker, DIP, EMBRACE, Fantom5, HINT, Lit-BM-17, STRING, Wang, iTALK; PMID 19710315, 11756426, 24224055, 19225519, 19334058]
Ntrk1 (High affinity nerve growth factor receptor) acts on A6HIA5 [DIP, HPRD, Lit-BM-17, PhosphoPoint; PMID 7616616, 7836442, 9927421, 25708205]
A6IIB5 acts on A6HIA5 [HINT, HPRD, KEGG, PhosphoPoint, Wang; PMID 26646181, 11487608, 16498402]
Bdnf (Neurotrophic factor BDNF precursor form) activates A6HIA5 [AlzPathway, CellCall, CellChatDB, CellPhoneDB, CellTalkDB, DLRP, EMBRACE, Fantom5, Guide2Pharma, KEGG, Ramilowski2015, STRING, Wang, connectomeDB2020, iTALK, scConnect; PMID 9775403, 19908279, 25354496]
Cd80 acts on A6HIA5 [CellPhoneDB, Cellinker, ICELLNET, Lit-BM-17, Wojtowicz2020; PMID 32822567, 35922511, 21982860]
Ntf3 (Neurotrophin-3) activates A6HIA5 [AlzPathway, CellCall, CellChatDB, CellPhoneDB, CellTalkDB, DLRP, EMBRACE, Fantom5, Guide2Pharma, KEGG, Kirouac2010, Ramilowski2015, STRING, connectomeDB2020, iTALK, scConnect; PMID 9775403, 20036257, 27434667]
Ntf4 (Neurotrophin-4) activates A6HIA5 [AlzPathway, CellCall, CellChatDB, CellPhoneDB, CellTalkDB, DLRP, EMBRACE, Fantom5, Guide2Pharma, HPRD, KEGG, Kirouac2010, Ramilowski2015, STRING, connectomeDB2020, iTALK, scConnect; PMID 9775403, 7541633]
Prkacb activates A6HIA5 [HPRD, HPRD-phos, Lit-BM-17, PhosphoPoint, PhosphoSite, SIGNOR, Wang, iPTMnet, phosphoELM; PMID 12682012, 26119933]
A6HH87 acts on A6HIA5 [CellTalkDB, Fantom5, STRING, iTALK; PMID 32196115]
A6IGA8 acts on A6HIA5 [CellTalkDB, EMBRACE, Fantom5, STRING, iTALK; PMID 32196115]
Il2 (Interleukin-2) acts on A6HIA5 [CellTalkDB, Cellinker, EMBRACE, Fantom5, HPRD, Ramilowski2015, iTALK; PMID 1316918]
Mapk1 acts on A6HIA5 [HPRD, PhosphoPoint; PMID 8407983]
Mapk3 (Mitogen-activated protein kinase 3) acts on A6HIA5 [HPRD, PhosphoPoint; PMID 8407983]
Ntrk2 acts on A6HIA5 [HPRD, PhosphoPoint; PMID 9927421]
Ntrk3 (NT-3 growth factor receptor) acts on A6HIA5 [HPRD, PhosphoPoint; PMID 9927421]
Prkcg (Protein kinase C gamma type) acts on A6HIA5 [PhosphoSite, iPTMnet; PMID 19710323]
Ptpn13 acts on A6HIA5 [HPRD, PDZBase; PMID 10544233]
Rtn4 (Reticulon-4) acts on A6HIA5 [CellTalkDB, EMBRACE, Fantom5, STRING, iTALK; PMID 32196115]
Signalling regulators without a cited paper, each activates A6HIA5: A6IW61, Adam17, Aph1b, Aph1bl2, Ca14, Myd88, Ncstn, Psen1, Psenen [Wang]; Nt5e [KEGG]
Signalling regulators without a cited paper, each acts on A6HIA5: A6JAL2, A6JAL5, ENSRNOG00000069479, Klk1b3, Klk1c12, Klk1c2, Klk1c3, Klk1c4, Klk1c6, Klk1c9, Klk5l1 [CellChatDB]; Prkaca, Prkx [HPRD, PhosphoSite, phosphoELM]
Sp1 (Transcription factor Sp1) represses transcription of A6HIA5 [ENCODE-distal, ExTRI, TFactS; PMID 11839795, 19114034, 21123453]
Egr1 induces transcription of A6HIA5 [ExTRI, NTNU.Curated, PAZAR, DoRothEA confidence D; PMID 17916431, 8846003]
A0A8I6AMA1 represses transcription of A6HIA5 [ExTRI, NTNU.Curated, TRRUST, DoRothEA confidence D; PMID 21123453]
Binding partners, no direction known: A6HIA5 [BioGRID, HINT, Lit-BM-17; PMID 27084575, 14960584, 26646181, 30293939, 11756426]; A6IYM5 [HINT, HPRD; PMID 12604596, 34175311]; A6J4R0 [HINT, HPRD; PMID 14966521, 20659559]; A6JBJ1 [HINT, HPRD; PMID 12414813, 12716928, 14593116]; A6KEH5 [DOMINO, Lit-BM-17, SPIKE; PMID 19131967]; Arhgdia [HINT, KEGG; PMID 26646181, 38253689]; Fscn1 [HPRD, Lit-BM-17; PMID 12789270]; Kidins220 [HINT, HPRD; PMID 11150334, 15378608]; Maged1 [HPRD, KEGG, SPIKE, Wang; PMID 10985348, 16713569]; Rtn4r [HINT, HPRD; PMID 14966521, 15953414, 12422217]; Sort1 [BioGRID, HPRD, KEGG, Wang; PMID 21261755, 14985763]; Sqstm1 [InnateDB, Wang; PMID 11244088]; Traf2 [HPRD, SPIKE; PMID 10514511, 16713569]; Traf4 [BioGRID, HINT, HPRD; PMID 9626059, 10514511]; Traf6 [HINT, HPRD, InnateDB, KEGG, Wang; PMID 11244088, 14960584, 10514511, 9915784]